Organism: Morus notabilis
Source: PlantRegMap
Method: promoter scan with the factor's binding motif, no further support

Genes with the motif in their promoter (303):
Ethylene-responsive, Heat, hypothetical, L484_000129, L484_000143, L484_000181, L484_000264, L484_000285, L484_000288, L484_000328, L484_000397, L484_000584, L484_000666, L484_000961, L484_001084, L484_001310, L484_001680, L484_001754, L484_001887, L484_002105, L484_002165, L484_002237, L484_002420, L484_002446, L484_002447,
L484_002680, L484_002731, L484_002763, L484_002830, L484_002868, L484_002986, L484_003055, L484_003057, L484_003152, L484_003159, L484_003251, L484_003379, L484_003703, L484_003815, L484_003844, L484_003967, L484_004043, L484_004234, L484_004347, L484_004370, L484_004423, L484_004448, L484_004597, L484_004660, L484_004666,
L484_004852, L484_004920, L484_005020, L484_005067, L484_005079, L484_005819, L484_005820, L484_006081, L484_006114, L484_006157, L484_006187, L484_006234, L484_006393, L484_006406, L484_006423, L484_006425, L484_006435, L484_006551, L484_006605, L484_006629, L484_006676, L484_006686, L484_006713, L484_006977, L484_007062,
L484_007123, L484_007205, L484_007241, L484_007298, L484_007497, L484_007503, L484_007618, L484_007663, L484_007744, L484_007752, L484_007755, L484_007994, L484_008112, L484_008160, L484_008345, L484_008376, L484_008488, L484_008503, L484_008748, L484_008978, L484_008994, L484_009006, L484_009411, L484_009600, L484_009640,
L484_009683, L484_010310, L484_010467, L484_010554, L484_010711, L484_010712, L484_011183, L484_011246, L484_011349, L484_011409, L484_011430, L484_011518, L484_011560, L484_011706, L484_011728, L484_011832, L484_011867, L484_011947, L484_012129, L484_012132, L484_012255, L484_012471, L484_012549, L484_012834, L484_012935,
L484_013273, L484_013313, L484_013393, L484_013413, L484_013453, L484_013454, L484_013630, L484_013650, L484_013659, L484_013667, L484_013760, L484_013761, L484_013799, L484_013823, L484_013978, L484_013979, L484_014010, L484_014051, L484_014058, L484_014157, L484_014234, L484_014420, L484_014563, L484_014599, L484_014848,
L484_015051, L484_015185, L484_015199, L484_015458, L484_015485, L484_015486, L484_015490, L484_015543, L484_015628, L484_015723, L484_015738, L484_015833, L484_015958, L484_016051, L484_016087, L484_016187, L484_016236, L484_016353, L484_016357, L484_016362, L484_016512, L484_016613, L484_016617, L484_016663, L484_016771,
L484_016869, L484_016932, L484_016939, L484_016979, L484_016980, L484_017027, L484_017086, L484_017101, L484_017259, L484_017264, L484_017351, L484_017415, L484_017552, L484_017777, L484_017789, L484_017840, L484_017970, L484_018171, L484_018413, L484_018420, L484_018470, L484_018494, L484_018525, L484_018584, L484_018621,
L484_018943, L484_019231, L484_019367, L484_019404, L484_019417, L484_019520, L484_019584, L484_019613, L484_019650, L484_019855, L484_019905, L484_019921, L484_019991, L484_020013, L484_020203, L484_020513, L484_020671, L484_020726, L484_020752, L484_020943, L484_021002, L484_021023, L484_021119, L484_021232, L484_021287,
L484_021330, L484_021344, L484_021462, L484_021561, L484_021688, L484_021758, L484_021926, L484_022083, L484_022105, L484_022447, L484_022699, L484_023013, L484_023028, L484_023081, L484_023149, L484_023253, L484_023466, L484_023538, L484_023690, L484_023750, L484_023769, L484_023911, L484_024204, L484_024206, L484_024364,
L484_024419, L484_024481, L484_024661, L484_024737, L484_024861, L484_024870, L484_024969, L484_024994, L484_025040, L484_025124, L484_025468, L484_025469, L484_025492, L484_025517, L484_025704, L484_025724, L484_025899, L484_025903, L484_025993, L484_026065, L484_026088, L484_026219, L484_026339, L484_026361, L484_026362,
L484_026446, L484_026598, L484_026654, L484_026679, L484_026761, L484_026774, L484_026782, L484_026928, L484_027018, L484_027196, L484_027288, L484_027328, L484_027378, L484_027446, L484_027563, L484_027578, L484_027628, L484_027635, L484_027775, L484_027830, L484_027934, L484_027983, L484_027993, L484_028005, L484_028035,
MLP-like, Retrovirus-related, Transposon

Regulon: L484_011947 targets
